Phosphatidylethanolamine Biosynthesis PE(6 keto-PGF1alpha/14:0) (SMP0127623, PW129242)

Organism: Homo sapiens
Category: Metabolite Pathway / Metabolic

Description:
Phosphatidylethanolamines (PE) are a class of phospholipids that incorporate a phosphoric acid headgroup into a diacylglycerol backbone. They are the second most abundant phospholipid in eukaryotic cell membranes, and contrary to phosphatidylcholine, it is concentrated with phosphatidylserine in the cell membrane's inner leaflet. In Homo sapiens, there exist two phosphatidylethanolamine biosynthesis pathways. In the visualization, all enzymes that are dark green in colour are membrane-localized. The first pathway synthesizes phosphatidylethanolamine from ethanolamine via the Kennedy pathway. First, the cytosol-localized enzyme choline/ethanolamine kinase catalyzes the conversion of choline into phosphocholine. Second, choline-phosphate cytidylyltransferase, localized to the endoplasmic reticulum membrane, catalyzes the conversion of phosphocholine to CDP-choline. Last, choline/ethanolaminephosphotransferase catalyzes phosphatidylcholine biosynthesis from CDP-choline. It requires either magnesium or manganese ions as cofactors. Phosphatidylethanolamine is also synthesized from phosphatidylserine at the mitochondrial inner membrane by phosphatidylserine decarboxylase. Phosphatidylserine, itself, is synthesized using a base-exchange reaction with phosphatidylcholine. This reaction is catalyzed by phosphatidylserine synthase which is located in the endoplasmic reticulum membrane.

Reactions among these elements:
1. Ethanolamine + Adenosine triphosphate => O-Phosphoethanolamine + Adenosine diphosphate + Hydrogen Ion; catalysed by Choline/ethanolamine kinase (CHKA)
2. Cytidine triphosphate + O-Phosphoethanolamine => Pyrophosphate + CDP-ethanolamine; catalysed by Ethanolamine-phosphate cytidylyltransferase (PCYT2)

Proteins:
Choline/ethanolamine kinase (CHKB, Q9Y259); Ethanolamine-phosphate cytidylyltransferase (PCYT2, Q99447); PhosphatidylSerine SYnthase; Choline/EthanolaminePhosphoTransferase

Genes in the diagram:
CHKA, PTDSS1, PISD, CEPT1

Compounds and other labels in the diagram:
Adenosine diphosphate; Adenosine triphosphate; Carbon dioxide; CDP-ethanolamine; Choline; Cytidine monophosphate; Cytidine triphosphate; Ethanolamine; Hydrogen Ion; L-Serine; O-Phosphoethanolamine; Phosphatidylcholine; Pyrophosphate

References:
PMID 22791820, PMID 10893425, PMID 19915674, PMID 1618328, PMID 16554811, PMID 15489334, PMID 9083101, PMID 14702039